# Phytohormone action > salicylic acid

Organism: Setaria italica
Source: MapMan bin assignment (PLAZA 5.0)

Phytohormone action > salicylic acid > biosynthesis (1):
Seita.2G185400

Phytohormone action > salicylic acid > perception and signal transduction (3):
Seita.5G137400, Seita.9G146300, Seita.5G331600

Phytohormone action > salicylic acid > conjugation and degradation (1):
Seita.7G210600

Phytohormone action > salicylic acid > transport (1):
- Seita.1G108000

Identifier: 11.8
Parent bin: Phytohormone action
Child terms with annotated genes: Phytohormone action > salicylic acid > biosynthesis (1); Phytohormone action > salicylic acid > perception and signal transduction (3); Phytohormone action > salicylic acid > conjugation and degradation (1); Phytohormone action > salicylic acid > transport (1)
